(R)-pantothenate biosynthesis in Phytophthora infestans

Class: Cofactor biosynthesis. Proteins placed by automatic annotation (unreviewed entries).

Sub-pathway: (R)-pantoate from 3-methyl-2-oxobutanoate
Step 1 of 2: 3-methyl-2-oxobutanoate hydroxymethyltransferase (EC 2.1.2.11). Genes: GN244_ATG11154 (A0A833WC48)
  (6R)-5,10-methylene-5,6,7,8-tetrahydrofolate + 3-methyl-2-oxobutanoate + H2O = 2-dehydropantoate + (6S)-5,6,7,8-tetrahydrofolate [RHEA:11824]

Sub-pathway: (R)-pantothenate from (R)-pantoate and beta-alanine
Step 1 of 1: pantoate--beta-alanine ligase (AMP-forming) (EC 6.3.2.1). Genes: GN244_ATG04145 (A0A833WJW1)
  (R)-pantoate + beta-alanine + ATP = (R)-pantothenate + AMP + diphosphate + H(+) [RHEA:10912]
